Lipoic acid metabolism - Neptunomonas concharum
KEGG pathway ncu00785
Organism: Neptunomonas concharum (Prokaryotes > Bacteria > other Gammaproteobacteria > Neptunomonas)
The steps and any description are KEGG's general ones. This genome's genes are matched to them by orthology.
Class: Metabolism > Metabolism of cofactors and vitamins

Pyruvate oxidation, pyruvate => acetyl-CoA (module M00307, complete in this genome)
1) Pyruvate + Thiamin diphosphate => 2-(alpha-Hydroxyethyl)thiamine diphosphate. Pyruvate + Thiamin diphosphate <=> 2-(alpha-Hydroxyethyl)thiamine diphosphate + CO2 (R00014, EC 1.2.4.1). Catalysed by pyruvate dehydrogenase E1 component: aceE (F0U83_04250), aceE (F0U83_12060).
2) 2-(alpha-Hydroxyethyl)thiamine diphosphate + Enzyme N6-(lipoyl)lysine <=> [Dihydrolipoyllysine-residue acetyltransferase] S-acetyldihydrolipoyllysine + Thiamin diphosphate (R03270, EC 1.2.4.1). Catalysed by pyruvate dehydrogenase E1 component: aceE.
3) [Dihydrolipoyllysine-residue acetyltransferase] S-acetyldihydrolipoyllysine => Acetyl-CoA + Enzyme N6-(dihydrolipoyl)lysine. Acetyl-CoA + Enzyme N6-(dihydrolipoyl)lysine <=> CoA + [Dihydrolipoyllysine-residue acetyltransferase] S-acetyldihydrolipoyllysine (R02569, EC 2.3.1.12). Catalysed by pyruvate dehydrogenase E2 component (dihydrolipoyllysine-residue acetyltransferase): aceF (F0U83_04255), F0U83_12055.
- Alternative to steps 1-3: Pyruvate => Acetyl-CoA. Pyruvate + CoA + NAD+ <=> Acetyl-CoA + CO2 + NADH + H+ (R00209, EC 1.2.1.104). Catalysed by pyruvate dehydrogenase E1 component: aceE; dihydrolipoyl dehydrogenase: F0U83_01195, lpdA (F0U83_05675); pyruvate dehydrogenase E2 component (dihydrolipoyllysine-residue acetyltransferase): aceF, F0U83_12055. Alternatively: 2 Reduced ferredoxin + Acetyl-CoA + CO2 + 2 H+ <=> 2 Oxidized ferredoxin + Pyruvate + CoA (R01196, EC 1.2.7.1). Catalysed by pyruvate-ferredoxin/flavodoxin oxidoreductase: nifJ (F0U83_00190). Alternatively: Pyruvate + CoA + Oxidized flavodoxin <=> Acetyl-CoA + CO2 + Reduced flavodoxin (R10866, EC 1.2.8.1). Catalysed by pyruvate-ferredoxin/flavodoxin oxidoreductase: nifJ.
4) Enzyme N6-(dihydrolipoyl)lysine <=> Enzyme N6-(lipoyl)lysine. Enzyme N6-(dihydrolipoyl)lysine + NAD+ <=> Enzyme N6-(lipoyl)lysine + NADH + H+ (R07618, EC 1.8.1.4). Catalysed by dihydrolipoyl dehydrogenase: F0U83_01195, lpdA.

Lipoic acid biosynthesis, plants and bacteria, octanoyl-ACP => dihydrolipoyl-E2/H (module M00881, complete in this genome)
1) Octanoyl-[acp] => [Lipoyl-carrier protein E2]-N6-octanoyl-L-lysine. Octanoyl-[acp] + Lipoyl-carrier protein E2 <=> [Lipoyl-carrier protein E2]-N6-octanoyl-L-lysine + Acyl-carrier protein (R12427, EC 2.3.1.181). Catalysed by lipoyl(octanoyl) transferase: lipB (F0U83_02540).
2) [Lipoyl-carrier protein E2]-N6-octanoyl-L-lysine => Enzyme N6-(dihydrolipoyl)lysine. [Lipoyl-carrier protein E2]-N6-octanoyl-L-lysine + [Fe-S] cluster scaffold protein carrying a [4Fe-4S]2+ cluster + 2 S-Adenosyl-L-methionine + 2 Reduced [2Fe-2S] ferredoxin + 8 H+ <=> Enzyme N6-(dihydrolipoyl)lysine + [Fe-S] cluster scaffold protein + 2 Hydrogen sulfide + 4 Fe2+ + 2 L-Methionine + 2 5'-Deoxyadenosine + 2 Oxidized [2Fe-2S] ferredoxin (R12423, EC 2.8.1.8). Catalysed by lipoyl synthase: lipA (F0U83_02545).
3) From the substrate of step 1: Octanoyl-[acp] => [Glycine cleavage system H]-N6-octanoyl-L-lysine. Octanoyl-[acp] + Glycine cleavage system H <=> [Glycine cleavage system H]-N6-octanoyl-L-lysine + Acyl-carrier protein (R12428, EC 2.3.1.181). Catalysed by lipoyl(octanoyl) transferase: lipB.
4) [Glycine cleavage system H]-N6-octanoyl-L-lysine => Dihydrolipoylprotein. [Glycine cleavage system H]-N6-octanoyl-L-lysine + [Fe-S] cluster scaffold protein carrying a [4Fe-4S]2+ cluster + 2 S-Adenosyl-L-methionine + 2 Reduced [2Fe-2S] ferredoxin + 8 H+ <=> Dihydrolipoylprotein + [Fe-S] cluster scaffold protein + 2 Hydrogen sulfide + 4 Fe2+ + 2 L-Methionine + 2 5'-Deoxyadenosine + 2 Oxidized [2Fe-2S] ferredoxin (R12424, EC 2.8.1.8). Catalysed by lipoyl synthase: lipA.

Glycine cleavage system (module M00621, complete in this genome)
1) Glycine + Lipoylprotein <=> [Protein]-S8-aminomethyldihydrolipoyllysine + CO2 (R03425, EC 1.4.4.2). Catalysed by glycine cleavage system P protein (glycine dehydrogenase): gcvP (F0U83_11795).
2) [Protein]-S8-aminomethyldihydrolipoyllysine + Tetrahydrofolate <=> Dihydrolipoylprotein + 5,10-Methylenetetrahydrofolate + Ammonia (R04125, EC 2.1.2.10). Catalysed by glycine cleavage system T protein (aminomethyltransferase): gcvT (F0U83_11820), gcvT (F0U83_15980).
3) Dihydrolipoylprotein <=> Lipoylprotein. Dihydrolipoylprotein + NAD+ <=> Lipoylprotein + NADH + H+ (R03815, EC 1.8.1.4). Catalysed by dihydrolipoyl dehydrogenase: F0U83_01195, lpdA.
4) From the substrate of step 2: Glycine + Tetrahydrofolate => Ammonia + 5,10-Methylenetetrahydrofolate. Glycine + Tetrahydrofolate + NAD+ <=> 5,10-Methylenetetrahydrofolate + Ammonia + CO2 + NADH + H+ (R01221, EC 1.4.1.27). Catalysed by glycine cleavage system P protein (glycine dehydrogenase): gcvP; dihydrolipoyl dehydrogenase: F0U83_01195, lpdA; glycine cleavage system T protein (aminomethyltransferase): gcvT; glycine cleavage system H protein: gcvH (F0U83_11800), gcvH (F0U83_15975).

Further reactions
- Links Enzyme N6-(dihydrolipoyl)lysine + 2-Methylpropanoyl-CoA and [Dihydrolipoyllysine-residue (2-methylpropanoyl)transferase] S-(2-methylpropanoyl)dihydrolipoyllysine. 2-Methylpropanoyl-CoA + Enzyme N6-(dihydrolipoyl)lysine <=> CoA + [Dihydrolipoyllysine-residue (2-methylpropanoyl)transferase] S-(2-methylpropanoyl)dihydrolipoyllysine (R02662, EC 2.3.1.168). Catalysed by 2-oxoisovalerate dehydrogenase E2 component (dihydrolipoyl transacylase): F0U83_13245.
- Links Enzyme N6-(dihydrolipoyl)lysine + (S)-2-Methylbutanoyl-CoA and [Dihydrolipoyllysine-residue (2-methylpropanoyl)transferase] S-(2-methylbutanoyl)dihydrolipoyllysine. (S)-2-Methylbutanoyl-CoA + Enzyme N6-(dihydrolipoyl)lysine <=> CoA + [Dihydrolipoyllysine-residue (2-methylpropanoyl)transferase] S-(2-methylbutanoyl)dihydrolipoyllysine (R03174, EC 2.3.1.168). Catalysed by 2-oxoisovalerate dehydrogenase E2 component (dihydrolipoyl transacylase): F0U83_13245.
- Links Enzyme N6-(dihydrolipoyl)lysine + 3-Methylbutanoyl-CoA and [Dihydrolipoyllysine-residue (2-methylpropanoyl)transferase] S-(3-methylbutanoyl)dihydrolipoyllysine. 3-Methylbutanoyl-CoA + Enzyme N6-(dihydrolipoyl)lysine <=> CoA + [Dihydrolipoyllysine-residue (2-methylpropanoyl)transferase] S-(3-methylbutanoyl)dihydrolipoyllysine (R04097, EC 2.3.1.168). Catalysed by 2-oxoisovalerate dehydrogenase E2 component (dihydrolipoyl transacylase): F0U83_13245.
- 2-Oxoglutarate + Thiamin diphosphate => 3-Carboxy-1-hydroxypropyl-ThPP. 2-Oxoglutarate + Thiamin diphosphate <=> 3-Carboxy-1-hydroxypropyl-ThPP + CO2 (R00621, EC 1.2.4.2). Catalysed by 2-oxoglutarate dehydrogenase E1 component: F0U83_05665.
- 3-Carboxy-1-hydroxypropyl-ThPP + Enzyme N6-(lipoyl)lysine <=> [Dihydrolipoyllysine-residue succinyltransferase] S-succinyldihydrolipoyllysine + Thiamin diphosphate (R03316, EC 1.2.4.2). Catalysed by 2-oxoglutarate dehydrogenase E1 component: F0U83_05665.
- Links Thiamin diphosphate + 3-Methyl-2-oxobutanoic acid and 2-Methyl-1-hydroxypropyl-ThPP. 3-Methyl-2-oxobutanoic acid + Thiamin diphosphate <=> 2-Methyl-1-hydroxypropyl-ThPP + CO2 (R07599, EC 1.2.4.4). Catalysed by 2-oxoisovalerate dehydrogenase E1 component subunit alpha: pdhA (F0U83_13235); 2-oxoisovalerate dehydrogenase E1 component subunit beta: F0U83_13240.
- Links 2-Methyl-1-hydroxypropyl-ThPP + Enzyme N6-(lipoyl)lysine and Thiamin diphosphate + [Dihydrolipoyllysine-residue (2-methylpropanoyl)transferase] S-(2-methylpropanoyl)dihydrolipoyllysine. 2-Methyl-1-hydroxypropyl-ThPP + Enzyme N6-(lipoyl)lysine <=> [Dihydrolipoyllysine-residue (2-methylpropanoyl)transferase] S-(2-methylpropanoyl)dihydrolipoyllysine + Thiamin diphosphate (R07600, EC 1.2.4.4). Catalysed by 2-oxoisovalerate dehydrogenase E1 component subunit alpha: pdhA; 2-oxoisovalerate dehydrogenase E1 component subunit beta: F0U83_13240.
- Links Thiamin diphosphate + 4-Methyl-2-oxopentanoate and 3-Methyl-1-hydroxybutyl-ThPP. 4-Methyl-2-oxopentanoate + Thiamin diphosphate <=> 3-Methyl-1-hydroxybutyl-ThPP + CO2 (R07601, EC 1.2.4.4). Catalysed by 2-oxoisovalerate dehydrogenase E1 component subunit alpha: pdhA; 2-oxoisovalerate dehydrogenase E1 component subunit beta: F0U83_13240.
- Links 3-Methyl-1-hydroxybutyl-ThPP + Enzyme N6-(lipoyl)lysine and Thiamin diphosphate + [Dihydrolipoyllysine-residue (2-methylpropanoyl)transferase] S-(3-methylbutanoyl)dihydrolipoyllysine. 3-Methyl-1-hydroxybutyl-ThPP + Enzyme N6-(lipoyl)lysine <=> [Dihydrolipoyllysine-residue (2-methylpropanoyl)transferase] S-(3-methylbutanoyl)dihydrolipoyllysine + Thiamin diphosphate (R07602, EC 1.2.4.4). Catalysed by 2-oxoisovalerate dehydrogenase E1 component subunit alpha: pdhA; 2-oxoisovalerate dehydrogenase E1 component subunit beta: F0U83_13240.
- Links Thiamin diphosphate + (S)-3-Methyl-2-oxopentanoic acid and 2-Methyl-1-hydroxybutyl-ThPP. (S)-3-Methyl-2-oxopentanoic acid + Thiamin diphosphate <=> 2-Methyl-1-hydroxybutyl-ThPP + CO2 (R07603, EC 1.2.4.4). Catalysed by 2-oxoisovalerate dehydrogenase E1 component subunit alpha: pdhA; 2-oxoisovalerate dehydrogenase E1 component subunit beta: F0U83_13240.
- Links 2-Methyl-1-hydroxybutyl-ThPP + Enzyme N6-(lipoyl)lysine and Thiamin diphosphate + [Dihydrolipoyllysine-residue (2-methylpropanoyl)transferase] S-(2-methylbutanoyl)dihydrolipoyllysine. 2-Methyl-1-hydroxybutyl-ThPP + Enzyme N6-(lipoyl)lysine <=> [Dihydrolipoyllysine-residue (2-methylpropanoyl)transferase] S-(2-methylbutanoyl)dihydrolipoyllysine + Thiamin diphosphate (R07604, EC 1.2.4.4). Catalysed by 2-oxoisovalerate dehydrogenase E1 component subunit alpha: pdhA; 2-oxoisovalerate dehydrogenase E1 component subunit beta: F0U83_13240.
- [Dihydrolipoyllysine-residue succinyltransferase] S-glutaryldihydrolipoyllysine => Enzyme N6-(dihydrolipoyl)lysine + Glutaryl-CoA. Glutaryl-CoA + Enzyme N6-(dihydrolipoyl)lysine <=> CoA + [Dihydrolipoyllysine-residue succinyltransferase] S-glutaryldihydrolipoyllysine (R02571, EC 2.3.1.61). Catalysed by 2-oxoglutarate dehydrogenase E2 component (dihydrolipoamide succinyltransferase): odhB (F0U83_05670).
- [Dihydrolipoyllysine-residue succinyltransferase] S-succinyldihydrolipoyllysine => Succinyl-CoA + Enzyme N6-(dihydrolipoyl)lysine. Succinyl-CoA + Enzyme N6-(dihydrolipoyl)lysine <=> CoA + [Dihydrolipoyllysine-residue succinyltransferase] S-succinyldihydrolipoyllysine (R02570, EC 2.3.1.61). Catalysed by 2-oxoglutarate dehydrogenase E2 component (dihydrolipoamide succinyltransferase): odhB.

Modules complete in this genome
- Glycine cleavage system (M00621)
- Pyruvate oxidation, pyruvate => acetyl-CoA (M00307)
- Lipoic acid biosynthesis, plants and bacteria, octanoyl-ACP => dihydrolipoyl-E2/H (M00881)
